L-threonine degradation via oxydo-reductase pathway in Prevotella denticola CRIS 18C-A

Class: Amino-acid degradation. Proteins placed by automatic annotation (unreviewed entries).

Sub-pathway: glycine from L-threonine
Step 2 of 2: glycine C-acetyltransferase (EC 2.3.1.29). Genes: kbl (HMPREF9303_1489, F0H3P4)
  glycine + acetyl-CoA = (2S)-2-amino-3-oxobutanoate + CoA [RHEA:20736]
